Tricarboxylic acid cycle in Streptomyces acidicola

Class: Carbohydrate metabolism. Proteins placed by automatic annotation (unreviewed entries).

Sub-pathway: isocitrate from oxaloacetate
Step 1 of 2: citrate synthase (unknown stereospecificity) (EC 2.3.3.16); citrate (Si)-synthase (EC 2.3.3.1). Genes: FPZ41_41205 (A0A5N8X692)
  oxaloacetate + acetyl-CoA + H2O = citrate + CoA + H(+) [RHEA:16845]
Step 2 of 2: aconitate hydratase (EC 4.2.1.3). Genes: acnA (FPZ41_08680, A0A5N8WP94), acnA (FPZ41_12040, A0A5N8WRT4)
  citrate = D-threo-isocitrate [RHEA:10336]

Sub-pathway: succinyl-CoA from 2-oxoglutarate (dehydrogenase route)
Step 1 of 1: dihydrolipoyllysine-residue succinyltransferase (EC 2.3.1.61); oxoglutarate dehydrogenase (succinyl-transferring) (EC 1.2.4.2); 2-hydroxy-3-oxoadipate synthase (EC 2.2.1.5); 2-oxoglutarate decarboxylase (EC 4.1.1.71). Genes: FPZ41_41915 (A0A5N8X5J7)
  N(6)-[(R)-dihydrolipoyl]-L-lysyl-[protein] + succinyl-CoA = N(6)-[(R)-S(8)-succinyldihydrolipoyl]-L-lysyl-[protein] + CoA [RHEA:15213]
  N(6)-[(R)-lipoyl]-L-lysyl-[protein] + 2-oxoglutarate + H(+) = N(6)-[(R)-S(8)-succinyldihydrolipoyl]-L-lysyl-[protein] + CO2 [RHEA:12188]
  glyoxylate + 2-oxoglutarate + H(+) = 2-hydroxy-3-oxoadipate + CO2 [RHEA:14341]
  2-oxoglutarate + H(+) = succinate semialdehyde + CO2 [RHEA:10524]

Sub-pathway: succinate from succinyl-CoA (ligase route)
Step 1 of 1: succinate--CoA ligase (ADP-forming) (EC 6.2.1.5); succinate--CoA ligase (GDP-forming) (EC 6.2.1.4). Genes: sucD (FPZ41_18470, A0A5N8WT48), sucC (FPZ41_19520, A0A5N8WTR3), sucC (FPZ41_18465, A0A5N8WV76), sucD (FPZ41_19525, A0A5N8WVS6)
  succinate + ATP + CoA = succinyl-CoA + ADP + phosphate [RHEA:17661]
  GTP + succinate + CoA = succinyl-CoA + GDP + phosphate [RHEA:22120]

Sub-pathway: fumarate from succinate (eukaryal route)
Step 1 of 1: succinate dehydrogenase (EC 1.3.5.1). Genes: FPZ41_24965 (A0A5N8WWG6)
  a quinone + succinate = fumarate + a quinol [RHEA:40523]

Sub-pathway: (S)-malate from fumarate
Step 1 of 1: fumarate hydratase (EC 4.2.1.2). Genes: fumC (FPZ41_14310, A0A5N8WR87), fumC (FPZ41_14560, A0A5N8WT51)
  (S)-malate = fumarate + H2O [RHEA:12460]

Not placed at a step:
Other members. Genes: FPZ41_01785 (A0A5N8WJF2), FPZ41_38380 (A0A5N8X668)
